Organism: Homo sapiens

Predicted complexes listed under this subunit:
[this subunit], PABPC5 [hu.MAP]
[this subunit], FOXJ1 [hu.MAP2]
[this subunit], INPP5K [hu.MAP3]
RFX1, RFX2, [this subunit] [hu.MAP3]
RFX1, [this subunit], FOXJ1 [hu.MAP2]
[this subunit], FOXJ1, MTMR4 [hu.MAP3]
RFX1, FOXN2, [this subunit], FOXJ1 [hu.MAP2]
RFX1, FOXN2, RFX2, [this subunit], FOXJ1 [hu.MAP2, hu.MAP3]
FOXN3, RFX1, [this subunit], CDK20, FOXJ1, TBC1D32 [hu.MAP2]
RFX1, FOXN2, RFX2, [this subunit], LTO1, FOXJ1, YAE1 [hu.MAP3]
FOXN3, RFX1, FOXN2, RFX2, [this subunit], AK3, FBXL3 [hu.MAP3]
RFX1, FOXN2, RFX2, [this subunit], CDK20, FOXJ1, TBC1D32, MTMR4, CFAP20 [hu.MAP3]
RFX1, FOXN2, RFX2, [this subunit], CDK20, LTO1, FOXJ1, TBC1D32, YAE1, CFAP20 [hu.MAP3]
RFX1, RFX2, [this subunit], SFSWAP, CDK20, LTO1, FOXJ1, TBC1D32, YAE1, CFAP20 [hu.MAP3]
RFX1, RFX2, [this subunit], TESK1, RABEPK, CDK20, FOXJ1, TBC1D32, YAE1, CFAP20 [hu.MAP3]
FOXN3, RFX1, FOXN2, RFX2, [this subunit], LTO1, FOXJ1, TBC1D32, YAE1, AK3, FBXL3 [hu.MAP3]
RFX1, FOXN2, RFX2, [this subunit], TESK1, RABEPK, CDK20, LTO1, FOXJ1, TBC1D32, YAE1, CFAP20 [hu.MAP3]
RFX1, FOXN2, RFX2, [this subunit], CDK20, LTO1, FOXJ1, FAM149B1, TBC1D32, YAE1, FBXL3, CFAP20 [hu.MAP3]

Subunit: RFX3